MapMan bin: RNA processing > organelle machinery > RNA modification > rRNA methylation > rRNA methyltransferase (CMAL)
Species: Solanum tuberosum
Database: MapMan bin assignment (PLAZA 5.0)
Identifier: 16.11.3.2.1
Parent bin: RNA processing > organelle machinery > RNA modification > rRNA methylation

Genes assigned to this bin (1):
- LOC102590782 (ribosomal RNA small subunit methyltransferase H)
